# Cytoskeleton organisation > cytoskeleton-plasma membrane-cell wall interface > integrin-like protein (AT14a)

Organism: Tarenaya hassleriana
Source: MapMan bin assignment (PLAZA 5.0)

Genes assigned to this bin (9):
THA.LOC104809898, THA.LOC104809885, THA.LOC104807331, THA.LOC104800220, THA.LOC104810142, THA.LOC104821282, THA.LOC104826854, THA.LOC104821283, THA.LOC104807555

Identifier: 20.6.1
Parent bin: Cytoskeleton organisation > cytoskeleton-plasma membrane-cell wall interface
